beta-Alanine metabolism - Elizabethkingia meningoseptica
KEGG pathway emg00410
Organism: Elizabethkingia meningoseptica (Prokaryotes > Bacteria > Bacteroidota > Elizabethkingia)
The steps and any description are KEGG's general ones. This genome's genes are matched to them by orthology.
Class: Metabolism > Metabolism of other amino acids

[Reactions]
  beta-Alanine => Pantothenate. ATP + (R)-Pantoate + beta-Alanine <=> AMP + Diphosphate + Pantothenate (R02473, EC 6.3.2.1). Catalysed by pantoate--beta-alanine ligase: BBD33_07015.
  L-Aspartate => beta-Alanine. L-Aspartate <=> beta-Alanine + CO2 (R00489, EC 4.1.1.11). Catalysed by aspartate 1-decarboxylase: BBD33_01025.
